Carbohydrate-active enzymes of one genome, by CAZy family (locus or protein name [GenBank protein]).
Glycoside Hydrolases (GH) in 1 proteins; GlycosylTransferases (GT) in 1 proteins; Polysaccharide Lyases (PL) in 1 proteins; Auxiliary Activitys (AA) in 1 proteins; Carbohydrate-Binding Modules (CBM) in 3 proteins

GH18 (1): Chitinase [AMO27740.1]
GT1 (1): EGT [AMO27794.1]
PL23 (1): ODV-E66 [AMO27800.1]
AA10 (1): GP37 [AMO27739.1]
CBM14 (2): ChtB1 [AMO27689.1]; ORF [AMO27703.1]
CBM14+CBM14 (1): VP91/P95 [AMO27760.1]

The entry described above is Lymantria dispar multiple nucleopolyhedrovirus 3041.